A KEGG organism pathway
Organism: Kwoniella botswanensis (Eukaryotes > Fungi > Basidiomycetes > Tremellomycetes)
Genes are placed on KEGG's reference pathway by orthology. The organism may not use every step.
Only part of this genome's gene assignments is listed here.

## Genes
* L199_006300 (90017284): hepatocyte growth factor-regulated tyrosine kinase substrate [K12182]
* L199_006653 (90017637): exportin-1 [K14290]
* L199_005294 (90016278): transcription elongation factor SPT4 [K15171]

Name of this pathway: Viral life cycle - HIV-1 - Kwoniella botswanensis
KEGG pathway kbo03250
Class: Genetic Information Processing > Information processing in viruses
